# Sulfur relay system - Ramlibacter tataouinensis
KEGG pathway rta04122
Organism: Ramlibacter tataouinensis (Prokaryotes > Bacteria > Betaproteobacteria > Ramlibacter)
Derived from the reference map by orthology, which does not show that the pathway is active here.
Class: Genetic Information Processing > Folding, sorting and degradation

Ubiquitin and ubiquitin-like proteins (Ubls) are signalling messengers that control many cellular functions, such as cell proliferation, apoptosis, and DNA repair. It is suggested that Ub-protein modification evolved from prokaryotic sulfurtransfer systems. Molybdenum cofactor (Moco) and thiamin are sulfur-containing cofactors whose biosynthesis includes a key sulfur transfer step that uses unique sulfur carrier proteins, MoaD and ThiS. Ubiquitin, MoaD, and ThiS are all structurally related proteins whose C-termini are activated through adenylation by homologous E1-like enzymes. s2T biosynthesis may share similar chemistry with Moco and thiamin synthesis. In Saccharomyces cerevisiae, Urm1 and Uba4 function as part of a ubl protein conjugation system, though they have sequence homology to bacterial sulfur-transfer enzymes and the ability to function in sulfur transfer.

[Interactions and regulation (reference wiring, genes placed by orthology)]
Key: -> activation, -| inhibition, => induced expression, =| repressed expression, --- binding, -+- dissociation, ..> indirect effect, -/- lost interaction, ... state change.
iscS -> Rta_13050 [TST]
iscS -> Rta_31470 [tusA]
moaD --- Rta_30810 [moeB]
moaD -> moaE
iscS -> Rta_30810 [moeB]

[Genes]
iscS (Rta_18360): Candidate cysteine desulfurase [K04487; EC 2.8.1.7]
Rta_13050: 3-mercaptopyruvate sulfurtransferase (Rhodanese-like protein)-like protein [K01011; EC 2.8.1.1, 2.8.1.2]
Rta_31470: conserved hypothetical protein [K04085; EC 2.8.1.-]
trmU (Rta_02060): Candidate tRNA (5-methylaminomethyl-2-thiouridylate)-methyltransferase [K00566; EC 2.8.1.13]
moaE (Rta_23970): Candidate molybdopterin converting factor subunit 2 (MPT synthase subunit 2) [K03635; EC 2.8.1.12]
moaA (Rta_23120): Candidate molybdenum cofactor biosynthesis protein A [K03639; EC 4.1.99.22]
moaD (Rta_23980): Candidate molybdopterin converting factor subunit 1 (MPT synthase subunit 1) [K03636]
Rta_30810: Candidate molybdopterin and thiamine biosynthesis protein [K21029; EC 2.7.7.80]
moaC (Rta_37320): Candidate molybdenum cofactor biosynthesis protein C [K03637; EC 4.6.1.17]
mog (Rta_26720): Candidate molybdopterin biosynthesis mog protein [K03831; EC 2.7.7.75]
thiS (Rta_22680): Candidate ThiS protein [K03154]
